L-serine biosynthesis in Campylobacter rectus RM3267

Class: Amino-acid biosynthesis. Proteins placed by automatic annotation (unreviewed entries).

Sub-pathway: L-serine from 3-phospho-D-glycerate
Step 1 of 3: phosphoglycerate dehydrogenase (EC 1.1.1.95); 2-oxoglutarate reductase (EC 1.1.1.399). Genes: serA (CAMRE0001_3170, B9D184)
  (2R)-3-phosphoglycerate + NAD(+) = 3-phosphooxypyruvate + NADH + H(+) [RHEA:12641]
  (R)-2-hydroxyglutarate + NAD(+) = 2-oxoglutarate + NADH + H(+) [RHEA:49612]
Step 2 of 3: phosphoserine transaminase (EC 2.6.1.52). Genes: serC (CAMRE0001_1875, B9CYP4)
  O-phospho-L-serine + 2-oxoglutarate = 3-phosphooxypyruvate + L-glutamate [RHEA:14329]
  4-(phosphooxy)-L-threonine + 2-oxoglutarate = (R)-3-hydroxy-2-oxo-4-phosphooxybutanoate + L-glutamate [RHEA:16573]
Step 3 of 3: phosphoserine phosphatase (EC 3.1.3.3). Genes: serB (CAMRE0001_1910, B9CYS5)
  O-phospho-D-serine + H2O = D-serine + phosphate [RHEA:24873]
  O-phospho-L-serine + H2O = L-serine + phosphate [RHEA:21208]
